Organism: Abditibacterium utsteinense. Proteins placed by automatic annotation (unreviewed entries).

Sub-pathway: L-valine from pyruvate
Step 1 of 4: acetolactate synthase (EC 2.2.1.6). Genes: B1R32_12617 (A0A2S8SPA9), B1R32_12618 (A0A2S8SPC7)
  2 pyruvate + H(+) = (2S)-2-acetolactate + CO2 [RHEA:25249]
Step 2 of 4: ketol-acid reductoisomerase (NADP(+)) (EC 1.1.1.86); ketol-acid reductoisomerase [NAD(P)(+)] (EC 1.1.1.383). Genes: ilvC (B1R32_105167, A0A2S8SUL2)
  (2R)-2,3-dihydroxy-3-methylbutanoate + NADP(+) = (2S)-2-acetolactate + NADPH + H(+) [RHEA:22068]
  (2R,3R)-2,3-dihydroxy-3-methylpentanoate + NADP(+) = (S)-2-ethyl-2-hydroxy-3-oxobutanoate + NADPH + H(+) [RHEA:13493]
Step 3 of 4: dihydroxy-acid dehydratase (EC 4.2.1.9). Genes: ilvD (B1R32_104132, A0A2S8SV05)
  (2R,3R)-2,3-dihydroxy-3-methylpentanoate = (S)-3-methyl-2-oxopentanoate + H2O [RHEA:27694]
  (2R)-2,3-dihydroxy-3-methylbutanoate = 3-methyl-2-oxobutanoate + H2O [RHEA:24809]
Step 4 of 4: branched-chain-amino-acid transaminase (EC 2.6.1.42). Genes: ilvE (B1R32_108124, A0A2S8SSY3)
  L-leucine + 2-oxoglutarate = 4-methyl-2-oxopentanoate + L-glutamate [RHEA:18321]
  L-valine + 2-oxoglutarate = 3-methyl-2-oxobutanoate + L-glutamate [RHEA:24813]
  L-isoleucine + 2-oxoglutarate = (S)-3-methyl-2-oxopentanoate + L-glutamate [RHEA:24801]

Pathway: L-valine biosynthesis (amino-acid biosynthesis) in Abditibacterium utsteinense.
